Glycerol degradation via glycerol kinase pathway in Zygosaccharomyces rouxii

Class: Polyol metabolism. Proteins placed by automatic annotation (unreviewed entries).

Other members. Genes: ZYRO0G07700g (C5DZW2)
